Organism: Caproicibacter fermentans 7D4C2, genome GCF_014303955.1 (Clostridia); 19 of 21 orthologous groups of one pathway present.

- RpsA, Ribosomal protein S1 (COG0539): HCR03_RS01815 (WP_066643880.1, 311 aa), HCR03_RS02885 (WP_066644179.1, 661 aa)
- RpsB, Ribosomal protein S2 (COG0052): HCR03_RS01440 (WP_066643887.1, 247 aa)
- RpsC, Ribosomal protein S3 (COG0092): HCR03_RS10420 (WP_066650231.1, 221 aa)
- RpsD, Ribosomal protein S4 or related protein (COG0522): HCR03_RS10310 (WP_066650271.1, 208 aa)
- RpsE, Ribosomal protein S5 (COG0098): HCR03_RS10365 (WP_066650247.1, 166 aa)
- RpsF, Ribosomal protein S6 (COG0360): HCR03_RS19135 (WP_187035933.1, 114 aa)
- RpsG, Ribosomal protein S7 (COG0049): HCR03_RS02990 (WP_066644162.1, 156 aa)
- RpsH, Ribosomal protein S8 (COG0096): HCR03_RS10380 (WP_066650244.1, 132 aa)
- RpsI, Ribosomal protein S9 (COG0103): HCR03_RS12415 (WP_066647051.1, 133 aa)
- RpsJ, Ribosomal protein S10 (COG0051): HCR03_RS10455 (WP_066650219.1, 103 aa)
- RpsK, Ribosomal protein S11 (COG0100): HCR03_RS10315 (WP_066650270.1, 137 aa)
- RpsL, Ribosomal protein S12 (COG0048): HCR03_RS02995 (WP_066644161.1, 142 aa)
- RpsM, Ribosomal protein S13 (COG0099): HCR03_RS10320 (WP_066650269.1, 122 aa)
- RpsO, Ribosomal protein S15P/S13E (COG0184): HCR03_RS12525 (WP_066647119.1, 87 aa)
- RpsQ, Ribosomal protein S17 (COG0186): HCR03_RS10405 (WP_066650234.1, 85 aa)
- RpsR, Ribosomal protein S18 (COG0238): HCR03_RS19125 (WP_066643583.1, 85 aa)
- RpsS, Ribosomal protein S19 (COG0185): HCR03_RS10430 (WP_066650228.1, 93 aa)
- RpsT, Ribosomal protein S20 (COG0268): HCR03_RS12695 (WP_066646890.1, 87 aa)
- RpsU, Ribosomal protein S21 (COG0828): HCR03_RS01610 (WP_066643841.1, 58 aa)
Not found in this genome: RpsN (COG0199), RpsP (COG0228)

Pathway or system: Ribosome 30S subunit.
